# beta-Alanine metabolism - Bacteroides mucinivorans CG01
KEGG pathway bmuc00410
Organism: Bacteroides mucinivorans CG01
The steps and any description are KEGG's general ones. This genome's genes are matched to them by orthology.
Only part of this genome's gene assignments is listed here.
Class: Metabolism > Metabolism of other amino acids

[Reactions]
* beta-Alanine => Pantothenate. ATP + (R)-Pantoate + beta-Alanine <=> AMP + Diphosphate + Pantothenate (R02473, EC 6.3.2.1). Catalysed by pantoate--beta-alanine ligase: panC (VCM39_16965).
* L-Aspartate => beta-Alanine. L-Aspartate <=> beta-Alanine + CO2 (R00489, EC 4.1.1.11). Catalysed by aspartate 1-decarboxylase: panD (VCM39_16960).
